# Fluorobenzoate degradation - Thalassoporum mexicanum
KEGG pathway pseu00364
Organism: Thalassoporum mexicanum (Prokaryotes > Bacteria > Cyanobacteriota > Thalassoporum)
Derived from the reference map by orthology, which does not show that the pathway is active here.
Class: Metabolism > Xenobiotics biodegradation and metabolism

Reactions:
Bromoxynil => 3,5-Dibromo-4-hydroxybenzamide. Bromoxynil + H2O <=> 3,5-Dibromo-4-hydroxybenzamide (R07780, EC 4.2.1.84). Catalysed by nitrile hydratase subunit alpha: Pse7367_2071; nitrile hydratase subunit beta: Pse7367_1910, Pse7367_2072.
5-Fluoromuconolactone => 2-Maleylacetate. 5-Fluoromuconolactone + H2O <=> 2-Maleylacetate + Hydrofluoric acid (R08120, EC 3.1.1.45). Catalysed by carboxymethylenebutenolidase: Pse7367_2263.
4-Fluoromuconolactone => 2-Maleylacetate. 4-Fluoromuconolactone + H2O <=> 2-Maleylacetate + Hydrofluoric acid (R08121, EC 3.1.1.45). Catalysed by carboxymethylenebutenolidase: Pse7367_2263.

Compounds on the reference map, across all species:
Catechol; 2-Maleylacetate; 2-Chlorobenzoate; 2-Fluorobenzoate; 3-Fluorobenzoate; 4-Chlorobenzoate; 4-Fluorobenzoate; 4-Fluorobenzoyl-CoA; 4-Hydroxybenzoyl-CoA; 3,5-Dibromo-4-hydroxybenzoate; Bromoxynil; 4-Chlorobenzoyl-CoA; 2,4-Dichlorobenzoate; 2,4-Dichlorobenzoyl-CoA; Fluorobenzene; 3,5-Dibromo-4-hydroxybenzamide; 2,6-Dibromophenol; 2,6-Dibromohydroquinone; 2-Bromomaleylacetate; 3-Fluorocatechol; 4-Fluorocatechol; 3-Fluoro-cis,cis-muconate; 2-Fluoro-cis,cis-muconate; 4-Fluoromuconolactone; 5-Fluoromuconolactone; 3-Fluorocyclohexadiene-cis,cis-1,2-diol-1-carboxylate; 5-Fluorocyclohexadiene-cis,cis-1,2-diol-1-carboxylate; 4-Fluorocyclohexadiene-cis,cis-1,2-diol-1-carboxylate; 6-Fluorocyclohexadiene-cis,cis-1,2-diol-1-carboxylate; 2-Fluorocyclohexadiene-cis,cis-1,2-diol-1-carboxylate; 4-Fluorocyclohexadiene-cis,cis-1,2-diol; 1-Fluorocyclohexadiene-cis,cis-1,2-diol
